Mycolic acid biosynthesis in Oryzihumus leptocrescens

Class: Lipid metabolism. Proteins placed by automatic annotation (unreviewed entries).

Member: enoyl-[acyl-carrier-protein] reductase (NADH) (EC 1.3.1.9). Genes: FB474_1994 (A0A542ZJX6)
  a 2,3-saturated acyl-[ACP] + NAD(+) = a (2E)-enoyl-[ACP] + NADH + H(+) [RHEA:10240]
